S-adenosyl-L-methionine biosynthesis in Elaeophora elaphi

Class: Amino-acid biosynthesis. Proteins placed by automatic annotation (unreviewed entries).

Sub-pathway: S-adenosyl-L-methionine from L-methionine
Step 1 of 1: methionine adenosyltransferase (EC 2.5.1.6). Genes: A0A0R3RSU1, A0A0R3S692
  L-methionine + ATP + H2O = S-adenosyl-L-methionine + phosphate + diphosphate [RHEA:21080]
